Purine salvage in Phyllobacterium zundukense Tri-48 RCAM 03910

Genome GCF_002764115.1 (Alphaproteobacteria); 3 of 5 orthologous groups present.

- XapA, Purine nucleoside phosphorylase (COG0005; EC 2.4.2.1): BLM14_RS17280 (WP_100000522.1, 266 aa)
- Apt, Adenine/guanine phosphoribosyltransferases (COG0503; EC 2.4.2.7): BLM14_RS04010 (WP_099998195.1, 181 aa), BLM14_RS06920 (WP_099998702.1, 165 aa)
- HptA, Hypoxanthine-guanine phosphoribosyltransferase (COG0634; EC 2.4.2.8): BLM14_RS02220 (WP_099997902.1, 178 aa)
Not found in this genome: DeoD (COG0813), Hpt1 (COG2236)
